Organism: Cystobacter ferrugineus. Proteins placed by automatic annotation (unreviewed entries).

Member: phosphatidylglycerol--prolipoprotein diacylglyceryl transferase (EC 2.5.1.145). Genes: lgt (BON30_39700, A0A1L9AZ53)
  L-cysteinyl-[prolipoprotein] + a 1,2-diacyl-sn-glycero-3-phospho-(1'-sn-glycerol) = an S-1,2-diacyl-sn-glyceryl-L-cysteinyl-[prolipoprotein] + sn-glycerol 1-phosphate + H(+) [RHEA:56712]

Pathway: lipoprotein biosynthesis (diacylglyceryl transfer) (protein modification) in Cystobacter ferrugineus.
